Glycerophospholipid metabolism in Parapontixanthobacter aurantiacus

Class: Membrane lipid metabolism. Proteins placed by automatic annotation (unreviewed entries).

Member: glycerol-3-phosphate dehydrogenase [NAD(P)(+)] (EC 1.1.1.94); glycerol-3-phosphate dehydrogenase (NAD(+)) (EC 1.1.1.8). Genes: gpsA (GRI38_07095, A0A844ZF82)
  sn-glycerol 3-phosphate + NAD(+) = dihydroxyacetone phosphate + NADH + H(+) [RHEA:11092]
  sn-glycerol 3-phosphate + NADP(+) = dihydroxyacetone phosphate + NADPH + H(+) [RHEA:11096]
